# Protein modification > phosphorylation > AGC protein kinase superfamily > protein kinase (PDK)

Organism: Acer truncatum
Source: MapMan bin assignment (PLAZA 5.0)

Genes assigned to this bin (1):
- Atru.chr12.932

Identifier: 18.4.6.2
Parent bin: Protein modification > phosphorylation > AGC protein kinase superfamily
